MapMan bin: Solute transport > carrier-mediated transport > BART superfamily > AEC family > auxin transporter (PILS)
Species: Selaginella moellendorffii
Database: MapMan bin assignment (PLAZA 5.0)
Identifier: 24.2.5.2.2
Parent bin: Solute transport > carrier-mediated transport > BART superfamily > AEC family

Genes assigned to this bin (5):
SMO232G0044, SMO239G0091, SMO266G0105, SMO353G0038, SMO367G0864
